pelargonidin conjugates biosynthesis

Organism: Brassica rapa ssp. Pekinensis
Source: ChinesecabbageCyc enzyme list, placed on PMN pathways by enzyme name (computationally predicted pathway/genome database)

Identifier: PWY-5139
Pathway class: Anthocyanin Biosynthesis
Part of: superpathway of anthocyanin biosynthesis (from pelargonidin 3-O-glucoside)
Linked pathways: pelargonidin-3,5-di-O-β-D-glucoside -> salvianin biosynthesis
Expected taxonomic range: Magnoliopsida
Expected taxonomic range: Magnoliopsida
References: PMID 10066805, 10845463, 12481098, 11905966, 751641, 680134

Summary (from the reference record of this pathway):
General background: Anthocyanins are produced in two distinguished sets of reactions, the first one (early-stage) leading to the first stable anthocyanidin, i.e. anthocyanidin-3-O-glucosides (anthocyanin biosynthesis) and the second one (late-stage) comprising further modification of those compounds such as glycosylation, acylation and methylation (this pathway). These late-stage reactions are concerned with fine adjustment for a variety of floral color which is diverse and less understood than the steps involved in the early-stage reactions [PMID 10066805] [PMID 10845463]. The decoration of pelargonidin (this pathway) is typical for a variety of plants such as Perilla frutescens, Verbena hybrida, Silene dioica [PMID 10066805] and Dahlia variabilis [PMID 12481098]. Many of the above mentioned plants are characterized by anthocyanins that are intermediately 5-O-glucosylated. About the pathway: All the modifications of the anthocyanidin-3-O-glucosides contribute to the stability of the anthocyanins and/or the refinement of the colors which appear in flowers and fruits. The 5-O-glucosylation of anthocyanidin-3-O-glucosides, catalyzed by the anthocyanin 5-O-glucosyltransferase (5-GT) does not significantly change the color of anthocyanins but is important for further modification of anthocyanin molecules [PMID 11905966] [PMID 10066805]. It has been discussed that these modifications increase the stability and color variation towards purple hues by inter- and intramolecular stacking of the anthocyanins with polyphenols. A significant contribution to intensification of color and color shift towards blue is accomplished by aromatic acylation with hydroxycinnamic acids of the anthocyanin molecules due to a bathochromic shift. The enzyme catalyzing this step, anthocyanin 3-O-glucoside-6"-O-acyltransferase has been characterized in Perilla frutescens [PMID 10845463]. The exact metabolic succession of aromatic acylation (C-ring 3-position, A-ring 5-position) of the anthocyanin glucosides (mono-, diglucoside) is not known and may depend on the species involved (compare salvianin biosynthesis and gentiodelphin biosynthesis). The other type of acylation that commonly contributes to furnish anthocyanins and many other secondary metabolites, i.e. aliphatic acylation, such as malonylation is thought to enhance pigment solubility in water, protect the anthocyanins from enzymatic degradation and facilitates the uptake of anthocyanins into vacuoles. The malonylation of anthocyanins, for instance catalyzed by the anthocyanidin 3-O-glucoside-6"-O-malonyltransferase [PMID 12481098] generally occurs under strict regiocontrol during the late stage of their biosynthesis. Other modifications of the anthocyanins involve further glycosylations catalyzed by anthocyanidin 3-O-glucoside-6"-O-rhamnosyltransferase and anthocyanidin 3-O-rutinoside-5-O-glucosyltransferase [PMID 751641]. Rhamnosylation appears to be a frequent step altering the structure of compounds and the nucleoside has been shown to be produced in plants, e.g. in red campion [PMID 680134].

Reaction steps:
1. UDP-β-L-rhamnose + pelargonidin-3-O-β-D-glucoside => pelargonidin-3-O-rutinoside + UDP + H+ (EC 2.4.1.-; RXN-7830)
   no enzyme is linked to this step in the database
2. UDP-α-D-glucose + pelargonidin-3-O-rutinoside => pelargonidin-3-O-rutinoside-5-O-β-D-glucoside + UDP + H+ (EC 2.4.1.116; RXN-7832)
   no enzyme is linked to this step in the database
3. pelargonidin-3-O-β-D-glucoside + UDP-α-D-glucose => pelargonidin-3,5-di-O-β-D-glucoside + UDP (EC 2.4.1; RXN-7828)
   no enzyme is linked to this step in the database
4. pelargonidin-3-O-β-D-glucoside + malonyl-CoA => pelargonidin-3-O-(6-O-malonyl-β-D-glucoside) + coenzyme A (EC 2.3.1.171; RXN-7834)
   no enzyme is linked to this step in the database
5. pelargonidin-3-O-β-D-glucoside + (E)-caffeoyl-CoA => pelargonidin 3-O-β-D-caffeoylglucoside + pelargonidin 3-O-β-D-caffeoylglucoside + coenzyme A (EC 2.3.1; RXN-7997)
   no enzyme is linked to this step in the database
6. (E)-4-coumaroyl-CoA + pelargonidin-3-O-β-D-glucoside => pelargonidin 3-O-β-D-p-coumaroylglucoside + coenzyme A (EC 2.3.1.-; RXN-7998)
   enzyme: anthocyanidin 3-O-glucoside 6''-O-acyltransferase, encoded by BRAA04G017850.3.5C, BRAA04G017920.3.5C, BRAA09G056310.3.5C

Genes (3): BRAA04G017850.3.5C, BRAA04G017920.3.5C, BRAA09G056310.3.5C
